CTP biosynthesis via de novo pathway in Rubrobacter xylanophilus

Class: Pyrimidine metabolism. Proteins placed by automatic annotation (unreviewed entries).

Sub-pathway: UDP from UMP (UMPK route)
Step 1 of 1: UMP kinase (EC 2.7.4.22). Genes: pyrH (RxyAA322_07130, A0A510HFY2)
  UMP + ATP = UDP + ADP [RHEA:24400]

Sub-pathway: CTP from UDP
Step 2 of 2: CTP synthase (glutamine hydrolyzing) (EC 6.3.4.2). Genes: pyrG (RxyAA322_07600, A0A510HG29)
  UTP + L-glutamine + ATP + H2O = CTP + L-glutamate + ADP + phosphate + 2 H(+) [RHEA:26426]
  L-glutamine + H2O = L-glutamate + NH4(+) [RHEA:15889]
  UTP + NH4(+) + ATP = CTP + ADP + phosphate + 2 H(+) [RHEA:16597]
